DTDP-L-rhamnose biosynthesis in Algoriphagus antarcticus

Class: Carbohydrate biosynthesis. Proteins placed by automatic annotation (unreviewed entries).

Member: dTDP-4-dehydrorhamnose 3,5-epimerase (EC 5.1.3.13). Genes: C8N25_11618 (A0A3E0DM89)
  dTDP-4-dehydro-6-deoxy-alpha-D-glucose = dTDP-4-dehydro-beta-L-rhamnose [RHEA:16969]
Member: dTDP-4-dehydrorhamnose reductase (EC 1.1.1.133). Genes: C8N25_1445 (A0A3E0D449), C8N25_10652 (A0A3E0DWX5)
  dTDP-beta-L-rhamnose + NADP(+) = dTDP-4-dehydro-beta-L-rhamnose + NADPH + H(+) [RHEA:21796]
